Purine metabolism - Sulfuracidifex metallicus
KEGG pathway smet00230
Organism: Sulfuracidifex metallicus (Prokaryotes > Archaea > Thermoproteota > Sulfuracidifex)
Projected from a reference pathway through KEGG orthologs, so not all of it need apply to this organism.
Class: Metabolism > Nucleotide metabolism

[Adenine ribonucleotide biosynthesis, IMP => ADP,ATP (module M00049, complete in this genome)]
(1) IMP => N6-(1,2-Dicarboxyethyl)-AMP. GTP + IMP + L-Aspartate <=> GDP + Orthophosphate + N6-(1,2-Dicarboxyethyl)-AMP (R01135, EC 6.3.4.4). Catalysed by adenylosuccinate synthase: RQ359_000031.
(2) N6-(1,2-Dicarboxyethyl)-AMP => AMP. N6-(1,2-Dicarboxyethyl)-AMP <=> Fumarate + AMP (R01083, EC 4.3.2.2). Catalysed by adenylosuccinate lyase: purB (RQ359_000028).
(3) AMP <=> ADP. ATP + AMP <=> 2 ADP (R00127, EC 2.7.4.3). Catalysed by adenylate kinase: RQ359_000152; adenylate kinase: RQ359_000304.
(4) ADP <=> ATP. ATP + NDP <=> ADP + Nucleoside triphosphate (R00331, EC 2.7.4.6). Catalysed by nucleoside-diphosphate kinase: ndk (RQ359_000017).

[Deoxyribonucleotide biosynthesis, ADP/GDP/CDP/UDP => dATP/dGTP/dCTP/dUTP (module M00053, complete in this genome)]
(1) ADP => dADP. dADP + Thioredoxin disulfide + H2O <=> Thioredoxin + ADP (R02017, EC 1.17.4.1). Catalysed by ribonucleoside-diphosphate reductase alpha chain: RQ359_000769; ribonucleoside-diphosphate reductase beta chain: RQ359_001059.
(2) dADP <=> dATP. ATP + dADP <=> ADP + dATP (R01137, EC 2.7.4.6). Catalysed by nucleoside-diphosphate kinase: ndk.
(3) New starting compound: GDP => dGDP. dGDP + Thioredoxin disulfide + H2O <=> GDP + Thioredoxin (R02019, EC 1.17.4.1). Catalysed by ribonucleoside-diphosphate reductase alpha chain: RQ359_000769; ribonucleoside-diphosphate reductase beta chain: RQ359_001059.
(4) dGDP <=> dGTP. ATP + dGDP <=> ADP + dGTP (R01857, EC 2.7.4.6). Catalysed by nucleoside-diphosphate kinase: ndk.
(5) New starting compound: CDP => dCDP. dCDP + Thioredoxin disulfide + H2O <=> Thioredoxin + CDP (R02024, EC 1.17.4.1). Catalysed by ribonucleoside-diphosphate reductase alpha chain: RQ359_000769; ribonucleoside-diphosphate reductase beta chain: RQ359_001059.
(6) dCDP => dCTP. ATP + dCDP <=> ADP + dCTP (R02326, EC 2.7.4.6). Catalysed by nucleoside-diphosphate kinase: ndk.
(7) New starting compound: UDP => dUDP. dUDP + Thioredoxin disulfide + H2O <=> Thioredoxin + UDP (R02018, EC 1.17.4.1). Catalysed by ribonucleoside-diphosphate reductase alpha chain: RQ359_000769; ribonucleoside-diphosphate reductase beta chain: RQ359_001059.
(8) dUDP => dUTP. ATP + dUDP <=> ADP + dUTP (R02331, EC 2.7.4.6). Catalysed by nucleoside-diphosphate kinase: ndk.

[De novo purine biosynthesis, PRPP + glutamine => IMP (module M00048, partly present)]
(1) 5-Phospho-alpha-D-ribose 1-diphosphate + L-Glutamine => 5-Phosphoribosylamine. 5-Phosphoribosylamine + Diphosphate + L-Glutamate <=> L-Glutamine + 5-Phospho-alpha-D-ribose 1-diphosphate + H2O (R01072, EC 2.4.2.14). Catalysed by amidophosphoribosyltransferase: RQ359_000558, purF (RQ359_000559).
(2) 5-Phosphoribosylamine => 5'-Phosphoribosylglycinamide. ATP + 5-Phosphoribosylamine + Glycine <=> ADP + Orthophosphate + 5'-Phosphoribosylglycinamide (R04144, EC 6.3.4.13). Catalysed by phosphoribosylamine---glycine ligase: purD (RQ359_000557).
(3) 5'-Phosphoribosylglycinamide => 5'-Phosphoribosyl-N-formylglycinamide. Reaction R04325 or R06974. No gene is listed for this step.
(4) 5'-Phosphoribosyl-N-formylglycinamide => 2-(Formamido)-N1-(5'-phosphoribosyl)acetamidine. ATP + 5'-Phosphoribosyl-N-formylglycinamide + L-Glutamine + H2O <=> ADP + Orthophosphate + 2-(Formamido)-N1-(5'-phosphoribosyl)acetamidine + L-Glutamate (R04463, EC 6.3.5.3). Catalysed by phosphoribosylformylglycinamidine synthase subunit PurS: RQ359_000562; phosphoribosylformylglycinamidine synthase subunit PurQ / glutaminase: purQ (RQ359_000561); phosphoribosylformylglycinamidine synthase subunit PurL: purL (RQ359_000560).
(5) 2-(Formamido)-N1-(5'-phosphoribosyl)acetamidine => Aminoimidazole ribotide. ATP + 2-(Formamido)-N1-(5'-phosphoribosyl)acetamidine <=> ADP + Orthophosphate + Aminoimidazole ribotide (R04208, EC 6.3.3.1). Catalysed by phosphoribosylformylglycinamidine cyclo-ligase: purM (RQ359_000556).
(6) Aminoimidazole ribotide => 5-Carboxyamino-1-(5-phospho-D-ribosyl)imidazole. ATP + Aminoimidazole ribotide + HCO3- <=> ADP + Orthophosphate + 5-Carboxyamino-1-(5-phospho-D-ribosyl)imidazole (R07404, EC 6.3.4.18). Catalysed by 5-(carboxyamino)imidazole ribonucleotide synthase: RQ359_001322.
(7) 5-Carboxyamino-1-(5-phospho-D-ribosyl)imidazole <=> 1-(5-Phospho-D-ribosyl)-5-amino-4-imidazolecarboxylate (R07405, EC 5.4.99.18). Catalysed by 5-(carboxyamino)imidazole ribonucleotide mutase: purE (RQ359_001321).
(8) 1-(5-Phospho-D-ribosyl)-5-amino-4-imidazolecarboxylate <=> 1-(5'-Phosphoribosyl)-5-amino-4-(N-succinocarboxamide)-imidazole. ATP + 1-(5-Phospho-D-ribosyl)-5-amino-4-imidazolecarboxylate + L-Aspartate <=> ADP + Orthophosphate + 1-(5'-Phosphoribosyl)-5-amino-4-(N-succinocarboxamide)-imidazole (R04591, EC 6.3.2.6). Catalysed by phosphoribosylaminoimidazole-succinocarboxamide synthase: RQ359_000563.
(9) 1-(5'-Phosphoribosyl)-5-amino-4-(N-succinocarboxamide)-imidazole <=> 1-(5'-Phosphoribosyl)-5-amino-4-imidazolecarboxamide. 1-(5'-Phosphoribosyl)-5-amino-4-(N-succinocarboxamide)-imidazole <=> Fumarate + 1-(5'-Phosphoribosyl)-5-amino-4-imidazolecarboxamide (R04559, EC 4.3.2.2). Catalysed by adenylosuccinate lyase: purB.
(10) 1-(5'-Phosphoribosyl)-5-amino-4-imidazolecarboxamide => 1-(5'-Phosphoribosyl)-5-formamido-4-imidazolecarboxamide. Formate + ATP + 1-(5'-Phosphoribosyl)-5-amino-4-imidazolecarboxamide <=> ADP + Orthophosphate + 1-(5'-Phosphoribosyl)-5-formamido-4-imidazolecarboxamide (R06975, EC 6.3.4.23). Catalysed by 5-formaminoimidazole-4-carboxamide-1-(beta)-D-ribofuranosyl 5'-monophosphate synthetase: RQ359_000029, RQ359_000030.
(11) 1-(5'-Phosphoribosyl)-5-formamido-4-imidazolecarboxamide <=> IMP. Reaction R01127. No gene is listed for this step.

[Guanine ribonucleotide biosynthesis, IMP => GDP,GTP (module M00050, partly present)]
(1) IMP => Xanthosine 5'-phosphate. Reaction R01130. No gene is listed for this step.
(2) Xanthosine 5'-phosphate => GMP. ATP + Xanthosine 5'-phosphate + Ammonia <=> AMP + Diphosphate + GMP (R01230, EC 6.3.5.2). Catalysed by GMP synthase (glutamine-hydrolysing): RQ359_001853, RQ359_002161. Alternatively: ATP + Xanthosine 5'-phosphate + L-Glutamine + H2O <=> AMP + Diphosphate + GMP + L-Glutamate (R01231, EC 6.3.5.2). Catalysed by GMP synthase (glutamine-hydrolysing): RQ359_001853, RQ359_002161.
(3) GMP <=> GDP. Reaction R00332. No gene is listed for this step.
(4) GDP <=> GTP. ATP + GDP <=> ADP + GTP (R00330, EC 2.7.4.6). Catalysed by nucleoside-diphosphate kinase: ndk.

[Further reactions]
- D-Ribose 5-phosphate => 5-Phospho-alpha-D-ribose 1-diphosphate. ATP + D-Ribose 5-phosphate <=> AMP + 5-Phospho-alpha-D-ribose 1-diphosphate (R01049, EC 2.7.6.1). Catalysed by ribose-phosphate pyrophosphokinase: RQ359_000975.
- dAMP <=> dADP. ATP + dAMP <=> ADP + dADP (R01547, EC 2.7.4.3). Catalysed by adenylate kinase: RQ359_000152; adenylate kinase: RQ359_000304.
- Urea => HCO3- + Ammonia. Urea + 2 H2O <=> HCO3- + 2 Ammonia (R13420, EC 3.5.1.5). Catalysed by urease subunit alpha: ureC (RQ359_001952); urease subunit gamma/beta: RQ359_001951.
- ADP => P1,P4-Bis(5'-adenosyl)tetraphosphate. ADP + ATP <=> Orthophosphate + P1,P4-Bis(5'-adenosyl)tetraphosphate (R00126, EC 2.7.7.53). Catalysed by ATP adenylyltransferase: RQ359_000036.
- ATP => 3',5'-Cyclic AMP. ATP <=> 3',5'-Cyclic AMP + Diphosphate (R00089, EC 4.6.1.1). Catalysed by adenylate cyclase, class 2: cyaB (RQ359_000040).
- dGTP => dGMP. dGTP + H2O <=> dGMP + Diphosphate (R01855, EC 3.6.1.-). Catalysed by XTP/dITP diphosphohydrolase: RQ359_000412.
- N6-Succino-2-amino-2'-deoxyadenylate => dZMP. N6-Succino-2-amino-2'-deoxyadenylate <=> dZMP + Fumarate (R12851, EC 4.3.2.2). Catalysed by adenylosuccinate lyase: purB.
- dZDP => dZTP. dZDP + ATP <=> dZTP + ADP (R12853, EC 2.7.4.6). Catalysed by nucleoside-diphosphate kinase: ndk.
- Guanosine 3'-diphosphate 5'-triphosphate <=> Guanosine 3',5'-bis(diphosphate). Guanosine 3'-diphosphate 5'-triphosphate + H2O <=> Guanosine 3',5'-bis(diphosphate) + Orthophosphate (R03409, EC 3.6.1.11, 3.6.1.40). Catalysed by exopolyphosphatase / guanosine-5'-triphosphate,3'-diphosphate pyrophosphatase: RQ359_000876.
- GTP => 3',5'-Cyclic GMP. GTP <=> 3',5'-Cyclic GMP + Diphosphate (R00434, EC 4.6.1.1). Catalysed by adenylate cyclase, class 2: cyaB.
- ITP => IDP. ITP + H2O <=> IDP + Orthophosphate (R00719, EC 3.6.1.73). Catalysed by inosine/xanthosine triphosphatase: RQ359_001643.
- IDP <=> ITP. ATP + IDP <=> ADP + ITP (R00722, EC 2.7.4.6). Catalysed by nucleoside-diphosphate kinase: ndk.
- ITP => IMP. ITP + H2O <=> IMP + Diphosphate (R00720, EC 3.6.1.66). Catalysed by XTP/dITP diphosphohydrolase: RQ359_000412.
- ADP-ribose => D-Ribose 5-phosphate. ADP-ribose + H2O <=> AMP + D-Ribose 5-phosphate (R01054, EC 3.6.1.13, 3.6.1.-). Catalysed by ADP-ribose diphosphatase: RQ359_001507.
- XTP => Xanthosine 5'-phosphate. XTP + H2O <=> Xanthosine 5'-phosphate + Diphosphate (R02720, EC 3.6.1.66). Catalysed by XTP/dITP diphosphohydrolase: RQ359_000412.
- dIDP <=> dITP. ATP + dIDP <=> ADP + dITP (R03530, EC 2.7.4.6). Catalysed by nucleoside-diphosphate kinase: ndk.
- dITP => 2'-Deoxyinosine 5'-phosphate. dITP + H2O <=> 2'-Deoxyinosine 5'-phosphate + Diphosphate (R03531, EC 3.6.1.66). Catalysed by XTP/dITP diphosphohydrolase: RQ359_000412.
- Adenylyl sulfate => P1,P4-Bis(5'-adenosyl)tetraphosphate. Adenylyl sulfate + ATP <=> Sulfate + P1,P4-Bis(5'-adenosyl)tetraphosphate (R01618, EC 2.7.7.53). Catalysed by ATP adenylyltransferase: RQ359_000036.

[Modules complete in this genome]
- Adenine ribonucleotide biosynthesis, IMP => ADP,ATP (M00049)
- Deoxyribonucleotide biosynthesis, ADP/GDP/CDP/UDP => dATP/dGTP/dCTP/dUTP (M00053)
- PRPP biosynthesis, ribose-5P => PRPP (M00005)
